Pathway: Glycerophospholipid metabolism - Talpa occidentalis (Iberian mole)
KEGG pathway tod00564
Organism: Talpa occidentalis (Iberian mole) (Eukaryotes > Animals > Mammals > Eulipotyphla)
Projected from a reference pathway through KEGG orthologs, so not all of it need apply to this organism.
Class: Metabolism > Lipid metabolism

Phosphatidylcholine (PC) biosynthesis, choline => PC (module M00090, complete in this genome):
1. Choline => Choline phosphate. ATP + Choline <=> ADP + Choline phosphate (R01021, EC 2.7.1.32). Catalysed by choline/ethanolamine kinase: CHKB (119248219), CHKA (119249891).
2. Choline phosphate => CDP-choline. CTP + Choline phosphate <=> Diphosphate + CDP-choline (R01890, EC 2.7.7.15). Catalysed by choline-phosphate cytidylyltransferase: PCYT1B (119246266), PCYT1A (119257427).
3. CDP-choline => Phosphatidylcholine. CDP-choline + 1,2-Diacyl-sn-glycerol <=> CMP + Phosphatidylcholine (R01321, EC 2.7.8.2). Catalysed by diacylglycerol cholinephosphotransferase: CHPT1 (119247378); choline/ethanolamine phosphotransferase: CEPT1 (119235130).

Phosphatidylcholine (PC) biosynthesis, PE => PC (module M00091, complete in this genome):
1. Phosphatidylethanolamine => Phosphatidyl-N-methylethanolamine. S-Adenosyl-L-methionine + Phosphatidylethanolamine <=> S-Adenosyl-L-homocysteine + Phosphatidyl-N-methylethanolamine (R02056, EC 2.1.1.17). Catalysed by phosphatidylethanolamine/phosphatidyl-N-methylethanolamine N-methyltransferase: PEMT (119230706).
2. Phosphatidyl-N-methylethanolamine => Phosphatidyl-N-dimethylethanolamine. S-Adenosyl-L-methionine + Phosphatidyl-N-methylethanolamine <=> S-Adenosyl-L-homocysteine + Phosphatidyl-N-dimethylethanolamine (R03424, EC 2.1.1.71). Catalysed by phosphatidylethanolamine/phosphatidyl-N-methylethanolamine N-methyltransferase: PEMT.
3. Phosphatidyl-N-dimethylethanolamine => Phosphatidylcholine. S-Adenosyl-L-methionine + Phosphatidyl-N-dimethylethanolamine <=> S-Adenosyl-L-homocysteine + Phosphatidylcholine (R01320, EC 2.1.1.71). Catalysed by phosphatidylethanolamine/phosphatidyl-N-methylethanolamine N-methyltransferase: PEMT.

Phosphatidylethanolamine (PE) biosynthesis, ethanolamine => PE (module M00092, complete in this genome):
1. Ethanolamine => Ethanolamine phosphate. ATP + Ethanolamine <=> ADP + Ethanolamine phosphate (R01468, EC 2.7.1.82). Catalysed by ethanolamine kinase: ETNK2 (119233434), ETNK1 (119247635); choline/ethanolamine kinase: CHKB, CHKA.
2. Ethanolamine phosphate => CDP-ethanolamine. CTP + Ethanolamine phosphate <=> Diphosphate + CDP-ethanolamine (R02038, EC 2.7.7.14). Catalysed by ethanolamine-phosphate cytidylyltransferase: PCYT2 (119231322).
3. CDP-ethanolamine => Phosphatidylethanolamine. CDP-ethanolamine + 1,2-Diacyl-sn-glycerol <=> CMP + Phosphatidylethanolamine (R02057, EC 2.7.8.1). Catalysed by ethanolaminephosphotransferase: SELENOI (119259479); choline/ethanolamine phosphotransferase: CEPT1.

Phosphatidylethanolamine (PE) biosynthesis, PA => PS => PE (module M00093, partly present):
1. Phosphatidate => CDP-diacylglycerol. CTP + Phosphatidate <=> Diphosphate + CDP-diacylglycerol (R01799, EC 2.7.7.41). Catalysed by phosphatidate cytidylyltransferase: CDS2 (119232785), CDS1 (119260188).
2. CDP-diacylglycerol => Phosphatidylserine. Reaction R01800. No gene is listed for this step.
3. Phosphatidylserine => Phosphatidylethanolamine. Phosphatidylserine <=> Phosphatidylethanolamine + CO2 (R02055, EC 4.1.1.65). Catalysed by phosphatidylserine decarboxylase: PISD (119244863).

Further reactions:
* Choline => Acetylcholine. Acetyl-CoA + Choline <=> CoA + Acetylcholine (R01023, EC 2.3.1.6). Catalysed by choline O-acetyltransferase: CHAT (119233714).
* Acetylcholine => Choline. Acetylcholine + H2O <=> Choline + Acetate (R01026, EC 3.1.1.7). Catalysed by acetylcholinesterase: ACHE (119240154).
* Choline phosphate => Choline. Choline phosphate + H2O <=> Choline + Orthophosphate (R06871, EC 3.1.3.75). Catalysed by phosphoethanolamine/phosphocholine phosphatase: PHOSPHO1 (119231557).
* Phosphatidylcholine => Phosphatidate. Phosphatidylcholine + H2O <=> Phosphatidate + Choline (R01310, EC 3.1.4.4). Catalysed by phospholipase D1/2: PLD2 (119231104), PLD1 (119257286); phospholipase D3/4: PLD4 (119238153), PLD3 (119249325).
* Phosphatidate => 1,2-Diacyl-sn-glycerol. Phosphatidate + H2O <=> 1,2-Diacyl-sn-glycerol + Orthophosphate (R02239, EC 3.1.3.4). Catalysed by phospholipid phosphatase: PLPP3 (119235983), PLPP2 (119240459), 119253210, PLPP1 (119260441); phosphatidate phosphatase LPIN: LPIN3 (119235480), LPIN2 (119243164), LPIN1 (119259548); diacylglycerol diphosphate phosphatase / phosphatidate phosphatase: PLPP4 (119233652), PLPP5 (119257818).
* 1,2-Diacyl-sn-glycerol => Phosphatidate. ATP + 1,2-Diacyl-sn-glycerol <=> ADP + Phosphatidate (R02240, EC 2.7.1.107). Catalysed by diacylglycerol kinase (ATP): DGKE (119230908), DGKK (119245665), DGKI (119247537), DGKA (119248035), DGKB (119250150), DGKZ (119255315), DGKD (119256321), DGKG (119257372), DGKH (119258722), DGKQ (119260237).
* Phosphatidylcholine => 1-Acyl-sn-glycero-3-phosphocholine. Phosphatidylcholine + H2O <=> 1-Acyl-sn-glycero-3-phosphocholine + Fatty acid (R01315, EC 3.1.1.4). Catalysed by secretory phospholipase A2: PLA2G12B (119233903), PLA2G2A (119236002), PLA2G2E (119236060), 119236064, PLA2G5 (119236263), 119236606, PLA2G2D (119237126), PLA2G12A (119243631), PLA2G3 (119245298), PLA2G1B (119245306); phospholipase B1, membrane-associated: PLB1 (119259439); cytosolic phospholipase A2: PLA2G4D (119237913), PLA2G4F (119237914), PLA2G4B (119238524), PLA2G4E (119239548), PLA2G4A (119241195); calcium-independent phospholipase A2: PLA2G6 (119247271); HRAS-like suppressor 3: 119248819, PLAAT3 (119250102).
* 1-Acyl-sn-glycero-3-phosphocholine => Phosphatidylcholine. Acyl-CoA + 1-Acyl-sn-glycero-3-phosphocholine <=> CoA + Phosphatidylcholine (R01318, EC 2.3.1.23). Catalysed by lysophosphatidylcholine acyltransferase / lyso-PAF acetyltransferase: LPCAT2 (119248905), LPCAT1 (119261020); lysophospholipid acyltransferase: LPCAT4 (119238434); lysophospholipid acyltransferase 5: LPCAT3 (119247762).
* Phosphatidylcholine => 2-Acyl-sn-glycero-3-phosphocholine. Phosphatidylcholine + H2O <=> 2-Acyl-sn-glycero-3-phosphocholine + Fatty acid (R01316, EC 3.1.1.32). Catalysed by HRAS-like suppressor 3: 119248819, PLAAT3.
* Phosphatidylcholine => 1-Acyl-sn-glycero-3-phosphocholine. Phosphatidylcholine + Sterol <=> 1-Acyl-sn-glycero-3-phosphocholine + Steryl ester (R02114, EC 2.3.1.43). Catalysed by lecithin-cholesterol acyltransferase: LCAT (119248970).
* 1-Acyl-sn-glycero-3-phosphocholine => sn-Glycero-3-phosphocholine. 1-Acyl-sn-glycero-3-phosphocholine + H2O <=> sn-Glycero-3-phosphocholine + Fatty acid (R02746, EC 3.1.1.5). Catalysed by lysophospholipase I: LYPLA1 (119241366); lysophospholipase III: PLA2G15 (119248980); phospholipase B1, membrane-associated: PLB1; lysophospholipid hydrolase: PNPLA7 (119232981), PNPLA6 (119240427).
* sn-Glycero-3-phosphocholine => sn-Glycerol 3-phosphate + Choline. sn-Glycero-3-phosphocholine + H2O <=> Choline + sn-Glycerol 3-phosphate (R01030, EC 3.1.4.2). Catalysed by glycerophosphocholine phosphodiesterase GPCPD1: GPCPD1 (119232779); glycerophosphocholine phosphodiesterase: GDPD5 (119255636).
* sn-Glycerol 3-phosphate <=> Glycerone phosphate. sn-Glycerol 3-phosphate + NAD+ <=> Glycerone phosphate + NADH + H+ (R00842, EC 1.1.1.8). Catalysed by glycerol-3-phosphate dehydrogenase (NAD+): 119241553, GPD1 (119247905), GPD1L (119257594).
* Glycerone phosphate => Acylglycerone phosphate. Acyl-CoA + Glycerone phosphate <=> CoA + Acylglycerone phosphate (R01013, EC 2.3.1.42). Catalysed by glyceronephosphate O-acyltransferase: GNPAT (119244606).
* 1-Acyl-sn-glycerol 3-phosphate => Phosphatidate. Phosphatidate + CoA <=> 1-Acyl-sn-glycerol 3-phosphate + Acyl-CoA (R02241, EC 2.3.1.51). Catalysed by lysophosphatidate acyltransferase: AGPAT2 (119232451), AGPAT1 (119252242); lysocardiolipin and lysophospholipid acyltransferase: LCLAT1 (119259427); lysophospholipid acyltransferase 1/2: MBOAT1 (119251677), MBOAT2 (119259574); lysophosphatidic acid acyltransferase / lysophosphatidylinositol acyltransferase: AGPAT4 (119253034), AGPAT3 (119257159); lysophosphatidiate acyltransferase: AGPAT5 (119258260).
* sn-Glycerol 3-phosphate <=> Glycerone phosphate. sn-Glycerol 3-phosphate + FAD <=> Glycerone phosphate + FADH2 (R00848, EC 1.1.5.3). Catalysed by glycerol-3-phosphate dehydrogenase: GPD2 (119255846).
* sn-Glycerol 3-phosphate => 1-Acyl-sn-glycerol 3-phosphate. sn-Glycerol 3-phosphate + Acyl-CoA <=> 1-Acyl-sn-glycerol 3-phosphate + CoA (R00851, EC 2.3.1.15). Catalysed by glycerol-3-phosphate O-acyltransferase 1/2: GPAM (119234607), GPAT2 (119259216); glycerol-3-phosphate O-acyltransferase 3/4: GPAT4 (119257845), GPAT3 (119261165).
* CDP-glycerol => sn-Glycerol 3-phosphate. CDP-glycerol + H2O <=> CMP + sn-Glycerol 3-phosphate (R00855, EC 3.6.1.16). Catalysed by manganese-dependent ADP-ribose/CDP-alcohol diphosphatase: ADPRM (119230843).
* Phosphatidylcholine => Phosphatidylserine. Phosphatidylcholine + L-Serine <=> Phosphatidylserine + Choline (R07377). Catalysed by phosphatidylserine synthase 1: PTDSS1 (119239322).
* Phosphatidylserine => 2-Acyl-sn-glycero-3-phosphoserine. Phosphatidylserine + H2O <=> 2-Acyl-sn-glycero-3-phosphoserine + Fatty acid (R04034, EC 3.1.1.111, 3.1.1.32). Catalysed by phosphatidylserine sn-1 acylhydrolase: PLA1A (119258114); HRAS-like suppressor 3: 119248819, PLAAT3.
* 2-Acyl-sn-glycero-3-phosphocholine => sn-Glycero-3-phosphocholine. 2-Acyl-sn-glycero-3-phosphocholine + H2O <=> sn-Glycero-3-phosphocholine + Fatty acid (R02747, EC 3.1.1.5). Catalysed by lysophospholipase II: LYPLA2 (119235439); phospholipase B1, membrane-associated: PLB1; lysophospholipid hydrolase: PNPLA7, PNPLA6.
* Phosphatidylethanolamine => Phosphatidate. Phosphatidylethanolamine + H2O <=> Ethanolamine + Phosphatidate (R02051, EC 3.1.4.4). Catalysed by phospholipase D1/2: PLD2, PLD1; phospholipase D3/4: PLD4, PLD3.
* Phosphatidylethanolamine => Ethanolamine phosphate + 1,2-Diacyl-sn-glycerol. Phosphatidylethanolamine + H2O <=> 1,2-Diacyl-sn-glycerol + Ethanolamine phosphate (R02052, EC 3.1.4.62). Catalysed by sphingomyelin synthase / ceramide phosphoethanolamine synthase / phosphatidylethanolamine phospholipase C: SGMS1 (119234910), SGMS2 (119243647); ceramide phosphoethanolamine synthase / phosphatidylethanolamine phospholipase C: SAMD8 (119233417).
* Ethanolamine phosphate => Acetaldehyde. Ethanolamine phosphate + H2O <=> Acetaldehyde + Ammonia + Orthophosphate (R00748, EC 4.2.3.2). Catalysed by ethanolamine-phosphate phospho-lyase: ETNPPL (119243638).
* Ethanolamine phosphate => Ethanolamine. Ethanolamine phosphate + H2O <=> Ethanolamine + Orthophosphate (R06870, EC 3.1.3.75). Catalysed by phosphoethanolamine/phosphocholine phosphatase: PHOSPHO1.
* Phosphatidylethanolamine => 1-Acyl-sn-glycero-3-phosphoethanolamine. Phosphatidylethanolamine + H2O <=> 1-Acyl-sn-glycero-3-phosphoethanolamine + Fatty acid (R02053, EC 3.1.1.4). Catalysed by secretory phospholipase A2: PLA2G12B, PLA2G2A, PLA2G2E, 119236064, PLA2G5, 119236606, PLA2G2D, PLA2G12A, PLA2G3, PLA2G1B; phospholipase B1, membrane-associated: PLB1; cytosolic phospholipase A2: PLA2G4D, PLA2G4F, PLA2G4B, PLA2G4E, PLA2G4A; calcium-independent phospholipase A2: PLA2G6; HRAS-like suppressor 3: 119248819, PLAAT3.
* 1-Acyl-sn-glycero-3-phosphoethanolamine => sn-Glycero-3-phosphoethanolamine. 1-Acyl-sn-glycero-3-phosphoethanolamine + H2O <=> Fatty acid + sn-Glycero-3-phosphoethanolamine (R03416, EC 3.1.1.5). Catalysed by lysophospholipase I: LYPLA1; phospholipase B1, membrane-associated: PLB1; lysophospholipid hydrolase: PNPLA7, PNPLA6.
* sn-Glycero-3-phosphoethanolamine => Ethanolamine + sn-Glycerol 3-phosphate. sn-Glycero-3-phosphoethanolamine + H2O <=> Ethanolamine + sn-Glycerol 3-phosphate (R01470, EC 3.1.4.2). Catalysed by glycerophosphocholine phosphodiesterase GPCPD1: GPCPD1; glycerophosphocholine phosphodiesterase: GDPD5.
* 1-Acyl-sn-glycero-3-phosphoethanolamine => Phosphatidylethanolamine. Phosphatidylethanolamine + CoA <=> 1-Acyl-sn-glycero-3-phosphoethanolamine + Acyl-CoA (R04480, EC 2.3.1.23). Catalysed by lysophospholipid acyltransferase: LPCAT4; lysophospholipid acyltransferase 5: LPCAT3; lysophospholipid acyltransferase 1/2: MBOAT1, MBOAT2.
* Phosphatidylethanolamine => 2-Acyl-sn-glycero-3-phosphoethanolamine. Phosphatidylethanolamine + H2O <=> 2-Acyl-sn-glycero-3-phosphoethanolamine + Fatty acid (R02054, EC 3.1.1.32). Catalysed by HRAS-like suppressor 3: 119248819, PLAAT3.
* 2-Acyl-sn-glycero-3-phosphoethanolamine => sn-Glycero-3-phosphoethanolamine. 2-Acyl-sn-glycero-3-phosphoethanolamine + H2O <=> Fatty acid + sn-Glycero-3-phosphoethanolamine (R03417, EC 3.1.1.5). Catalysed by lysophospholipase II: LYPLA2; phospholipase B1, membrane-associated: PLB1; lysophospholipid hydrolase: PNPLA7, PNPLA6.
* Phosphatidylethanolamine => Phosphatidylserine. Phosphatidylethanolamine + L-Serine <=> Phosphatidylserine + Ethanolamine (R07376, EC 2.7.8.29). Catalysed by phosphatidylserine synthase 2: PTDSS2 (119249821).
* CDP-diacylglycerol => Phosphatidylglycerophosphate. CDP-diacylglycerol + sn-Glycerol 3-phosphate <=> CMP + Phosphatidylglycerophosphate (R01801, EC 2.7.8.5). Catalysed by CDP-diacylglycerol---glycerol-3-phosphate 3-phosphatidyltransferase: PGS1 (119232743).
* CDP-diacylglycerol + Phosphatidylglycerol => Cardiolipin. Phosphatidylglycerol + CDP-diacylglycerol <=> Cardiolipin + CMP (R02030, EC 2.7.8.41). Catalysed by cardiolipin synthase (CMP-forming): CRLS1 (119232709).
* Monolysocardiolipin => Cardiolipin. Acyl-CoA + Monolysocardiolipin <=> CoA + Cardiolipin (R09037, EC 2.3.1.-). Catalysed by monolysocardiolipin acyltransferase: TAFAZZIN (119245790); lysocardiolipin and lysophospholipid acyltransferase: LCLAT1.
* CDP-diacylglycerol => 1-Phosphatidyl-D-myo-inositol. CDP-diacylglycerol + myo-Inositol <=> CMP + 1-Phosphatidyl-D-myo-inositol (R01802, EC 2.7.8.11). Catalysed by CDP-diacylglycerol--inositol 3-phosphatidyltransferase: CDIPT (119241755).
* 1-Acylglycerophosphoinositol => 1-Phosphatidyl-D-myo-inositol. Acyl-CoA + 1-Acylglycerophosphoinositol <=> CoA + 1-Phosphatidyl-D-myo-inositol (R09034, EC 2.3.1.-). Catalysed by lysocardiolipin and lysophospholipid acyltransferase: LCLAT1; lysophospholipid acyltransferase 7: MBOAT7 (119249721); lysophosphatidic acid acyltransferase / lysophosphatidylinositol acyltransferase: AGPAT4, AGPAT3.
* 1-Acyl-sn-glycero-3-phosphoserine => Phosphatidylserine. Acyl-CoA + 1-Acyl-sn-glycero-3-phosphoserine <=> CoA + Phosphatidylserine (R09035, EC 2.3.1.-). Catalysed by lysophospholipid acyltransferase: LPCAT4; lysophospholipid acyltransferase 5: LPCAT3; lysophospholipid acyltransferase 1/2: MBOAT1, MBOAT2.
* 1-Acyl-sn-glycero-3-phosphoglycerol => Phosphatidylglycerol. Acyl-CoA + 1-Acyl-sn-glycero-3-phosphoglycerol <=> CoA + Phosphatidylglycerol (R09036, EC 2.3.1.-). Catalysed by lysophosphatidylcholine acyltransferase / lyso-PAF acetyltransferase: LPCAT2, LPCAT1; lysophospholipid acyltransferase: LPCAT4; lysocardiolipin and lysophospholipid acyltransferase: LCLAT1; lysophosphatidylglycerol acyltransferase 1: LPGAT1 (119233475).

Modules complete in this genome:
* Phosphatidylcholine (PC) biosynthesis, choline => PC (M00090)
* Phosphatidylcholine (PC) biosynthesis, PE => PC (M00091)
* Phosphatidylethanolamine (PE) biosynthesis, ethanolamine => PE (M00092)
